A KEGG organism pathway
Organism: Cyanidioschyzon merolae (Eukaryotes > Plants > Red algae > Bangiophyceae)
Projected from a reference pathway through KEGG orthologs, so not all of it need apply to this organism.

Reaction sequence 1
Step 1: Palmitoyl-CoA + L-Serine => 3-Dehydrosphinganine. Palmitoyl-CoA + L-Serine <=> 3-Dehydrosphinganine + CoA + CO2 (R01281, EC 2.3.1.50). Catalysed by serine palmitoyltransferase: CYME_CMJ240C, CYME_CMN014C.
Step 2: 3-Dehydrosphinganine => Sphinganine. Sphinganine + NADP+ <=> 3-Dehydrosphinganine + NADPH + H+ (R02978, EC 1.1.1.102). Catalysed by 3-dehydrosphinganine reductase: CYME_CMS264C.
Step 3: Sphinganine => Dihydroceramide. Acyl-CoA + Sphinganine <=> CoA + Dihydroceramide (R06517, EC 2.3.1.297). Catalysed by very-long-chain ceramide synthase: CYME_CMM258C.
Step 4: Dihydroceramide => N-Acylsphingosine. Dihydroceramide + 2 Ferrocytochrome b5 + Oxygen + 2 H+ <=> N-Acylsphingosine + 2 Ferricytochrome b5 + 2 H2O (R06519, EC 1.14.19.17). Catalysed by sphingolipid 4-desaturase/C4-monooxygenase: CYME_CMP318C.

Further reactions
  Sphingosine 1-phosphate => Ethanolamine phosphate. Sphingosine 1-phosphate <=> Ethanolamine phosphate + Hexadecenal (R06516, EC 4.1.2.27). Catalysed by sphinganine-1-phosphate aldolase: CYME_CMT631C.
  Sphinganine 1-phosphate => Ethanolamine phosphate. Sphinganine 1-phosphate <=> Ethanolamine phosphate + Hexadecanal (R02464, EC 4.1.2.27). Catalysed by sphinganine-1-phosphate aldolase: CYME_CMT631C.
  Sphinganine 1-phosphate => Sphinganine. Sphinganine 1-phosphate + H2O <=> Sphinganine + Orthophosphate (R06520, EC 3.1.3.4). Catalysed by phospholipid phosphatase: CYME_CMR054C.
  Ceramide 1-phosphate => N-Acylsphingosine. Ceramide 1-phosphate + H2O <=> N-Acylsphingosine + Orthophosphate (R06522, EC 3.1.3.4). Catalysed by phospholipid phosphatase: CYME_CMR054C.
  Sphingomyelin => N-Acylsphingosine. Sphingomyelin + H2O <=> N-Acylsphingosine + Choline phosphate (R02541, EC 3.1.4.12). Catalysed by sphingomyelin phosphodiesterase 4: CYME_CMT338C.
  Sphingosine => N-Acylsphingosine. Acyl-CoA + Sphingosine <=> CoA + N-Acylsphingosine (R01496, EC 2.3.1.297). Catalysed by very-long-chain ceramide synthase: CYME_CMM258C.
  Sphingosine 1-phosphate => Sphingosine. Sphingosine 1-phosphate + H2O <=> Sphingosine + Orthophosphate (R06521, EC 3.1.3.4). Catalysed by phospholipid phosphatase: CYME_CMR054C.

Compounds on the reference map, across all species
L-Serine; Palmitoyl-CoA; N-Acylsphingosine; Sphingosine; Ethanolamine phosphate; Sphingomyelin; Sphinganine; Sphinganine 1-phosphate; Glucosylceramide; Lactosylceramide; Psychosine; Galactosylceramide; 3-Dehydrosphinganine; Ceramide 1-phosphate; D-Glucosylsphingosine; Globoside; Lactosylceramide sulfate; Sphingosyl-phosphocholine; GM3; alpha-D-Galactosyl-(1->4)-beta-D-galactosyl-(1->4)-beta-D-glucosyl-(1<->1)-ceramide; N-Acetyl-D-galactosaminyl-(N-acetylneuraminyl)-D-galactosyl-D-glucosylceramide; D-Galactosyl-N-acetyl-D-galactosaminyl-(N-acetylneuraminyl)-D-galactosyl-D-glucosylceramide; Ceramide 2-aminoethylphosphonate; Ceramide phosphoethanolamine; Sphingosine 1-phosphate; Sulfatide; Digalactosylceramide; Digalactosylceramide sulfate; GM4; GA2; GA1; Dihydroceramide; Phytosphingosine; Phytoceramide; Gangliotriaosylceramide-II3 sulfate; Oxidized ceramide

This pathway is Sphingolipid metabolism - Cyanidioschyzon merolae.
KEGG pathway cme00600
Class: Metabolism > Lipid metabolism

Modules complete in this genome
  Sphingosine degradation (M00100)
  Ceramide biosynthesis (M00094)

Related pathways
  Glycine, serine and threonine metabolism
